1,2-propanediol degradation in Limisphaera ngatamarikiensis

Class: Polyol metabolism. Proteins placed by automatic annotation (unreviewed entries).

Member: phosphate propanoyltransferase (EC 2.3.1.222). Genes: G4L39_03030 (A0A6M1RSP8)
  propanoyl-CoA + phosphate = propanoyl phosphate + CoA [RHEA:28046]
